DTTP biosynthesis in Ilyomonas limi

Class: Pyrimidine metabolism. Proteins placed by automatic annotation (unreviewed entries).

Member: thymidylate synthase (EC 2.1.1.45). Genes: thyA (FC093_07400, A0A4U3L696)
  dUMP + (6R)-5,10-methylene-5,6,7,8-tetrahydrofolate = 7,8-dihydrofolate + dTMP [RHEA:12104]
